Organism: Magnusiomyces paraingens. Proteins placed by automatic annotation (unreviewed entries).

Member: tRNA 4-demethylwyosine synthase (AdoMet-dependent) (EC 4.1.3.44). Genes: SAPINGB_P005663 (A0A5E8C146)
  N(1)-methylguanosine(37) in tRNA(Phe) + pyruvate + S-adenosyl-L-methionine = 4-demethylwyosine(37) in tRNA(Phe) + 5'-deoxyadenosine + L-methionine + CO2 + H2O [RHEA:36347]
Member: tRNA(Phe) {7-[3-amino-3-(methoxycarbonyl)propyl]wyosine(37)-N}-methoxycarbonyltransferase (EC 2.3.1.231); tRNA(Phe) [7-(3-amino-3-carboxypropyl)wyosine(37)-O]-methyltransferase (EC 2.1.1.290). Genes: SAPINGB_P005436 (A0A5E8BZ89)
  7-[(3S)-(3-amino-3-methoxycarbonyl)propyl]wyosine(37) in tRNA(Phe) + S-adenosyl-L-methionine + CO2 = wybutosine(37) in tRNA(Phe) + S-adenosyl-L-homocysteine + 2 H(+) [RHEA:37119]
  7-[(3S)-3-amino-3-carboxypropyl]wyosine(37) in tRNA(Phe) + S-adenosyl-L-methionine = 7-[(3S)-(3-amino-3-methoxycarbonyl)propyl]wyosine(37) in tRNA(Phe) + S-adenosyl-L-homocysteine [RHEA:36903]

Pathway: wybutosine-tRNA(Phe) biosynthesis (trna modification) in Magnusiomyces paraingens.
